familial temporal lobe epilepsy 5
Mus musculus, Rat Genome Database disease ontology annotations

A temporal lobe epilepsy that has material basis in heterozygous mutation in the CPA6 gene on chromosome 8q13.

Identifier: DOID:0060752
Synonyms: ETL5
Parent terms: is a autosomal dominant disease; is a autosomal recessive disease; is a temporal lobe epilepsy
Evidence codes: ISO sequence orthology

Genes annotated directly (1):
- Cpa6 (carboxypeptidase A6): ISO from OMIM; ISO from ClinVar PMID:25741868
